Fatty acid beta-oxidation in Oceanibacterium hippocampi

Class: Lipid metabolism. Proteins placed by automatic annotation (unreviewed entries).

Member: 3-hydroxyacyl-CoA dehydrogenase (EC 1.1.1.35). Genes: fadJ_1 (OCH7691_00976, A0A1Y5RZ70), fadN (OCH7691_00972, A0A1Y5RZQ4), fadJ_2 (OCH7691_02548, A0A1Y5TDE0)
  a (3S)-3-hydroxyacyl-CoA + NAD(+) = a 3-oxoacyl-CoA + NADH + H(+) [RHEA:22432]
Other members. Genes: caiD_2 (OCH7691_00995, A0A1Y5S0G1)
